Organism: Octadecabacter ascidiaceicola. Proteins placed by automatic annotation (unreviewed entries).

Other members. Genes: OCA8868_02008 (A0A238K9Q1), fba (OCA8868_03066, A0A238KMM5)

Pathway: Calvin cycle (carbohydrate biosynthesis) in Octadecabacter ascidiaceicola.
